EMBL GEMs marine actinobacterium PHSC20C1: Cofactor and Prosthetic Group Biosynthesis
Organism: marine actinobacterium PHSC20C1
98 reactions and 87 genes.
The model file names no subsystems; reactions are grouped by the subsystem or pathway that their identifiers have in BiGG, VMH, KEGG or MetaCyc, so a group may be only a fragment of its pathway.

1. 4-aminobenzoate synthase (ADCL), EC 4.1.3.38
   4-amino-4-deoxychorismate → 4-Aminobenzoate + H+ + Pyruvate  (cytosol)

2. Dihydropteroate synthase (DHPS2), EC 2.5.1.15
   4-Aminobenzoate + 6-hydroxymethyl-dihydropterin pyrophosphate → Dihydropteroate + Diphosphate  (cytosol)
   Genes: WP_009771748.1 or WP_009773238.1

3. Dihydrofolate synthase (DHFS), EC 6.3.2.17
   ATP + Dihydropteroate + L-Glutamate → ADP + 7,8-Dihydrofolate + H+ + Phosphate  (cytosol)
   Genes: WP_009771748.1 or WP_009772537.1

4. Dihydrofolate reductase (DHFR), EC 1.5.1.3
   7,8-Dihydrofolate + H+ + NADPH ⇌ NADP+ + 5,6,7,8-Tetrahydrofolate  (cytosol)
   Genes: WP_009771915.1

5. 1-deoxy-D-xylulose 5-phosphate synthase (DXPS), EC 2.2.1.7
   Glyceraldehyde 3-phosphate + H+ + Pyruvate → CO2 + 1-deoxy-D-xylulose 5-phosphate  (cytosol)
   Genes: WP_009772365.1

6. 1-deoxy-D-xylulose reductoisomerase (DXPRIi), EC 1.1.1.267
   1-deoxy-D-xylulose 5-phosphate + H+ + NADPH → 2-C-methyl-D-erythritol 4-phosphate + NADP+  (cytosol)
   Genes: WP_009771841.1

7. 2-C-methyl-D-erythritol 4-phosphate cytidylyltransferase (MEPCT), EC 2.7.7.60
   2-C-methyl-D-erythritol 4-phosphate + CTP + H+ → 4-(cytidine 5'-diphospho)-2-C-methyl-D-erythritol + Diphosphate  (cytosol)

8. 4-(cytidine 5'-diphospho)-2-C-methyl-D-erythritol kinase (CDPMEK), EC 2.7.1.148
   4-(cytidine 5'-diphospho)-2-C-methyl-D-erythritol + ATP → 2-phospho-4-(cytidine 5'-diphospho)-2-C-methyl-D-erythritol + ADP + H+  (cytosol)
   Genes: WP_009774136.1

9. 2-C-methyl-D-erythritol 2,4-cyclodiphosphate synthase (MECDPS), EC 4.6.1.12
   2-phospho-4-(cytidine 5'-diphospho)-2-C-methyl-D-erythritol → 2-C-methyl-D-erythritol 2,4-cyclodiphosphate + CMP  (cytosol)
   Genes: WP_009772970.1

10. 2C-methyl-D-erythritol 2,4 cyclodiphosphate dehydratase (MECDPDH2)
   2-C-methyl-D-erythritol 2,4-cyclodiphosphate + NADH → 1-hydroxy-2-methyl-2-(E)-butenyl 4-diphosphate + H2O + NAD+  (cytosol)
   Genes: WP_040800000.1

11. 1-hydroxy-2-methyl-2-(E)-butenyl 4-diphosphate reductase (dmpp) (DMPPS), EC 1.17.1.2
   H+ + 1-hydroxy-2-methyl-2-(E)-butenyl 4-diphosphate + NADH → Dimethylallyl diphosphate + H2O + NAD+  (cytosol)
   Genes: WP_009772222.1 or WP_040800874.1

12. Dimethylallyltranstransferase (DMATT), EC 2.5.1.1
   Dimethylallyl diphosphate + Isopentenyl diphosphate → Geranyl diphosphate + Diphosphate  (cytosol)
   Genes: WP_009772070.1 or WP_009773904.1

13. Geranyltranstransferase (GRTT), EC 2.5.1.10
   Geranyl diphosphate + Isopentenyl diphosphate → Farnesyl diphosphate + Diphosphate  (cytosol)
   Genes: WP_009773904.1 or WP_040799889.1

14. Octaprenyl pyrophosphate synthase (OCTDPS), EC 2.5.1.90
   Farnesyl diphosphate + 5 Isopentenyl diphosphate → All-trans-Octaprenyl diphosphate + 5 Diphosphate  (cytosol)
   Genes: WP_009773904.1

15. 1,4-dihydroxy-2-naphthoate octaprenyltransferase (DHNAOT)
   1,4-Dihydroxy-2-naphthoate + All-trans-Octaprenyl diphosphate → 2-Demethylmenaquinone 8 + CO2 + H+ + Diphosphate  (cytosol)
   Genes: WP_009773897.1

16. S-adenosylmethione:2-demethylmenaquinone methyltransferase (AMMQT8_2)
   2-Demethylmenaquinone 8 + S-Adenosyl-L-methionine → S-Adenosyl-L-homocysteine + H+ + Menaquinone 8  (cytosol)
   Genes: WP_009773737.1 or WP_009773827.1

17. L-aspartate oxidase (ASPO4)
   L-Aspartate + Menaquinone 8 → H+ + Iminoaspartate + Menaquinol 8  (cytosol)
   Genes: WP_009772458.1

18. Quinolinate synthase (QULNS), EC 2.5.1.72
   Dihydroxyacetone phosphate + Iminoaspartate → 2 H2O + Phosphate + Quinolinate  (cytosol)
   Genes: WP_009772459.1

19. Nicotinate-nucleotide diphosphorylase (carboxylating) (NNDPR), EC 2.4.2.19
   2 H+ + 5-Phospho-alpha-D-ribose 1-diphosphate + Quinolinate → CO2 + Nicotinate D-ribonucleotide + Diphosphate  (cytosol)
   Genes: WP_009772457.1

20. Isopentenyl-diphosphate D-isomerase (IPDDI), EC 5.3.3.2
   Isopentenyl diphosphate ⇌ Dimethylallyl diphosphate  (cytosol)
   Genes: WP_009773454.1

21. 1-hydroxy-2-methyl-2-(E)-butenyl 4-diphosphate reductase (ipdp) (IPDPS), EC 1.17.1.2
   H+ + 1-hydroxy-2-methyl-2-(E)-butenyl 4-diphosphate + NADH → H2O + Isopentenyl diphosphate + NAD+  (cytosol)
   Genes: WP_009772222.1 or WP_040800874.1

22. S-adenosylmethione:2-demthylmenaquinole methyltransferase (menaquinone 8) (AMMQLT8), EC 2.1.1.163
   2-Demethylmenaquinol 8 + S-Adenosyl-L-methionine → S-Adenosyl-L-homocysteine + H+ + Menaquinol 8  (cytosol)
   Genes: WP_009773827.1

23. Aspartate 1-decarboxylase (ASP1DC), EC 4.1.1.15
   L-Aspartate + H+ → Beta-Alanine + CO2  (cytosol)
   Genes: WP_009774282.1

24. Pantothenate synthase (PANTS), EC 6.3.2.1
   Beta-Alanine + ATP + (R)-Pantoate → AMP + H+ + (R)-Pantothenate + Diphosphate  (cytosol)
   Genes: WP_009773231.1

25. Pantothenate kinase (PNTK), EC 2.7.1.33
   ATP + (R)-Pantothenate → D-4'-Phosphopantothenate + ADP + H+  (cytosol)
   Genes: WP_040800436.1

26. Phosphopantothenate-cysteine ligase (PPNCL2), EC 6.3.2.5
   D-4'-Phosphopantothenate + CTP + L-Cysteine → N-((R)-4-Phosphopantothenoyl)-L-cysteine + CMP + H+ + Diphosphate  (cytosol)
   Genes: WP_009772248.1

27. Phosphopantothenoylcysteine decarboxylase (PPCDC), EC 4.1.1.36
   N-((R)-4-Phosphopantothenoyl)-L-cysteine + H+ → CO2 + Pantetheine 4'-phosphate  (cytosol)
   Genes: WP_009772248.1

28. Pantetheine-phosphate adenylyltransferase (PTPATi), EC 2.7.7.3
   ATP + H+ + Pantetheine 4'-phosphate → Dephospho-CoA + Diphosphate  (cytosol)
   Genes: WP_009772737.1

29. Dephospho-CoA kinase (DPCOAK), EC 2.7.1.24
   ATP + Dephospho-CoA → ADP + CoA + H+  (cytosol)
   Genes: WP_009772220.1

30. L-aspartate oxidase (ASPO3)
   L-Aspartate + Ubiquinone-8 → H+ + Iminoaspartate + Ubiquinol-8  (cytosol)
   Genes: WP_009772458.1

31. L-aspartate oxidase (ASPO5), EC 1.5.99
   L-Aspartate + Fumarate → H+ + Iminoaspartate + Succinate  (cytosol)
   Genes: WP_009772458.1

32. L-aspartate oxidase (ASPO6), EC 1.4.3.16
   L-Aspartate + O2 → H+ + Hydrogen peroxide + Iminoaspartate  (cytosol)
   Genes: WP_009772458.1

33. 3,4-Dihydroxy-2-butanone-4-phosphate synthase (DB4PS), EC 4.1.99.12
   D-Ribulose 5-phosphate → 3,4-dihydroxy-2-butanone 4-phosphate + Formate + H+  (cytosol)

34. Riboflavin synthase (RBFSa), EC 2.5.1.78
   4-(1-D-Ribitylamino)-5-aminouracil + 3,4-dihydroxy-2-butanone 4-phosphate → 6,7-Dimethyl-8-(1-D-ribityl)lumazine + 2 H2O + Phosphate  (cytosol)
   Genes: WP_009774036.1 and WP_009774038.1

35. Riboflavin synthase (RBFSb), EC 2.5.1.9
   2 6,7-Dimethyl-8-(1-D-ribityl)lumazine → 4-(1-D-Ribitylamino)-5-aminouracil + Riboflavin  (cytosol)
   Genes: WP_009774036.1 and WP_009774038.1

36. Riboflavin kinase (RBFK), EC 2.7.1.26
   ATP + Riboflavin → ADP + FMN + H+  (cytosol)
   Genes: WP_009771867.1 or WP_009772145.1 or WP_009773457.1

37. FMN adenylyltransferase (FMNAT), EC 2.7.7.2
   ATP + FMN + H+ → FAD + Diphosphate  (cytosol)
   Genes: WP_009771867.1 or WP_009773457.1

38. FMN reductase (FMNRx), EC 1.5.1.42
   FMN + H+ + NADH → Reduced FMN + NAD+  (cytosol)
   Genes: WP_009771900.1 or WP_040800828.1

39. FMN reductase (FMNRx2), EC 1.5.1.39
   FMN + H+ + NADPH → Reduced FMN + NADP+  (cytosol)
   Genes: WP_009771900.1 or WP_040800828.1

40. Erythrose 4-phosphate dehydrogenase (E4PD), EC 1.2.1.72
   D-Erythrose 4-phosphate + H2O + NAD+ ⇌ 4-Phospho-D-erythronate + 2 H+ + NADH  (cytosol)

41. Erythronate 4-phosphate (4per) dehydrogenase (PERD), EC 1.1.1.290
   4-Phospho-D-erythronate + NAD+ ⇌ H+ + NADH + 2-Oxo-3-hydroxy-4-phosphobutanoate  (cytosol)
   Genes: WP_009771679.1

42. O-Phospho-4-hydroxy-L-threonine:2-oxoglutarate aminotransferase (OHPBAT), EC 2.6.1.52
   L-Glutamate + 2-Oxo-3-hydroxy-4-phosphobutanoate ⇌ 2-Oxoglutarate + O-Phospho-4-hydroxy-L-threonine  (cytosol)
   Genes: WP_009772917.1

43. 2-oxoglutarate decarboxylase (OXGDC2), EC 4.1.1.71
   2-Oxoglutarate + H+ + Thiamine diphosphate → CO2 + Succinate semialdehyde-thiamin diphosphate anion  (cytosol)
   Genes: WP_009773900.1

44. 2-succinyl-6-hydroxy-2,4-cyclohexadiene 1-carboxylate synthase (SHCHCS2)
   Isochorismate + Succinate semialdehyde-thiamin diphosphate anion → 2-Succinyl-6-hydroxy-2,4-cyclohexadiene-1-carboxylate + Pyruvate + Thiamine diphosphate  (cytosol)
   Genes: WP_009773900.1

45. O-succinylbenzoate-CoA synthase (SUCBZS), EC 4.2.1.113
   2-Succinyl-6-hydroxy-2,4-cyclohexadiene-1-carboxylate → H2O + O-Succinylbenzoate  (cytosol)
   Genes: WP_009773893.1

46. O-succinylbenzoate-CoA ligase (SUCBZL), EC 6.2.1.26
   ATP + CoA + O-Succinylbenzoate → AMP + Diphosphate + O-Succinylbenzoyl-CoA  (cytosol)
   Genes: WP_009773896.1

47. 1,4-dihydroxy-2-napthoyl-CoA synthase (DHNCOAS)
   H+ + O-Succinylbenzoyl-CoA → 1,4-dihydroxy-2-napthoyl-CoA + H2O  (cytosol)
   Genes: WP_009772308.1

48. 1,4-dihydroxy-2-napthoyl-CoA thioesterase (DHNCOAT)
   1,4-dihydroxy-2-napthoyl-CoA + H2O → CoA + 1,4-Dihydroxy-2-naphthoate + H+  (cytosol)

49. Naphthoate synthase (NPHS), EC 4.1.3.36
   O-Succinylbenzoyl-CoA → CoA + 1,4-Dihydroxy-2-naphthoate  (cytosol)
   Genes: WP_009772308.1 or WP_009773895.1

50. 4-Hydroxy-L-threonine synthase (4HTHRS), EC 4.2.3.1
   H2O + O-Phospho-4-hydroxy-L-threonine → 4-Hydroxy-L-threonine + Phosphate  (cytosol)
   Genes: WP_009771803.1

51. 4-Hydroxy-L-threonine kinase (4HTHRK), EC 2.7.1
   4-Hydroxy-L-threonine + ATP → ADP + H+ + O-Phospho-4-hydroxy-L-threonine  (cytosol)

52. FAD reductase (FADRx), EC 1.5.1.45
   FAD + H+ + NADH → FADH2 + NAD+  (cytosol)
   Genes: WP_009771986.1

53. GDP diphosphokinase (GDPDPK), EC 2.7.6.5
   ATP + GDP → AMP + H+ + Guanosine 3',5'-bis(diphosphate)  (cytosol)

54. Guanosine-3',5'-bis(diphosphate) 3'-diphosphatase (PPGPPDP), EC 3.1.7.2
   H2O + Guanosine 3',5'-bis(diphosphate) → GDP + Diphosphate  (cytosol)
   Genes: WP_009774171.1

55. Glutathione oxidoreductase (GTHOr), EC 1.8.1.7
   Oxidized glutathione + H+ + NADPH ⇌ 2 Reduced glutathione + NADP+  (cytosol)
   Genes: WP_009772115.1

56. GTP cyclohydrolase I (GTPCI), EC 3.5.4.16
   GTP + H2O → 2-Amino-4-hydroxy-6-(erythro-1,2,3-trihydroxypropyl)dihydropteridine triphosphate + Formate + H+  (cytosol)
   Genes: WP_009773239.1

57. Dihydroneopterin triphosphate pyrophosphatase (DNTPPA), EC 3.6.1.67
   2-Amino-4-hydroxy-6-(erythro-1,2,3-trihydroxypropyl)dihydropteridine triphosphate + H2O → Dihydroneopterin monophosphate + H+ + Diphosphate  (cytosol)
   Genes: WP_009771976.1 or WP_009773183.1 or WP_009773267.1 or WP_009773795.1

58. Dihydroneopterin monophosphate dephosphorylase (DNMPPA), EC 3.6.1.-
   Dihydroneopterin monophosphate + H2O → Dihydroneopterin + Phosphate  (cytosol)
   Genes: WP_009772128.1 or WP_009773267.1 or WP_009773795.1

59. Dihydroneopterin aldolase reversible (DHNPA2r), EC 4.1.2.25
   Dihydroneopterin ⇌ 6-hydroxymethyl dihydropterin + Glycolaldehyde  (cytosol)
   Genes: WP_009773237.1

60. 6-hydroxymethyl-dihydropterin pyrophosphokinase (HPPK2), EC 2.7.6.3
   6-hydroxymethyl dihydropterin + ATP → 6-hydroxymethyl-dihydropterin pyrophosphate + AMP + H+  (cytosol)
   Genes: WP_009773236.1

61. GTP cyclohydrolase II (25drapp) (GTPCII2), EC 3.5.4.25
   GTP + 3 H2O → 2,5-Diamino-6-(ribosylamino)-4-(3H)-pyrimidinone 5'-phosphate + Formate + 2 H+ + Diphosphate  (cytosol)

62. Diaminohydroxyphosphoribosylaminopryrimidine deaminase (25drapp) (DHPPDA2), EC 3.5.4.26
   2,5-Diamino-6-(ribosylamino)-4-(3H)-pyrimidinone 5'-phosphate + H+ + H2O → 5-Amino-6-(5'-phosphoribosylamino)uracil + Ammonium  (cytosol)
   Genes: WP_009774039.1

63. 5-amino-6-(5-phosphoribosylamino)uracil reductase (APRAUR), EC 1.1.1.193
   5-Amino-6-(5'-phosphoribosylamino)uracil + H+ + NADPH → 5-Amino-6-(5'-phosphoribitylamino)uracil + NADP+  (cytosol)
   Genes: WP_009771749.1

64. Pyrimidine phosphatase (PMDPHT), EC 3.1.3.-
   5-Amino-6-(5'-phosphoribitylamino)uracil + H2O → 4-(1-D-Ribitylamino)-5-aminouracil + Phosphate  (cytosol)

65. GTP diphosphokinase (GTPDPK), EC 2.7.6.5
   ATP + GTP → AMP + Guanosine 3'-diphosphate 5'-triphosphate + H+  (cytosol)
   Genes: WP_009772278.1

66. Guanosine 3'-diphosphate 5'-triphosphate 3'-diphosphatase (GDPTPDP), EC 3.1.7.2
   Guanosine 3'-diphosphate 5'-triphosphate + H2O → GTP + Diphosphate  (cytosol)
   Genes: WP_009774171.1

67. Hydroxyethylthiazole kinase (HETZK), EC 2.7.1.50
   4-Methyl-5-(2-hydroxyethyl)-thiazole + ATP → 4-Methyl-5-(2-phosphoethyl)-thiazole + ADP + H+  (cytosol)
   Genes: WP_009771986.1

68. Thiamine-phosphate diphosphorylase (TMPPP), EC 2.5.1.3
   2-Methyl-4-amino-5-hydroxymethylpyrimidine diphosphate + 4-Methyl-5-(2-phosphoethyl)-thiazole + H+ → Diphosphate + Thiamin monophosphate  (cytosol)
   Genes: WP_009771987.1

69. Thiamine-phosphate kinase (TMPK), EC 2.7.4.16
   ATP + Thiamin monophosphate → ADP + Thiamine diphosphate  (cytosol)
   Genes: WP_009772740.1

70. Hydroxymethylpyrimidine kinase (ATP) (HMPK1), EC 2.7.1.49
   4-Amino-5-hydroxymethyl-2-methylpyrimidine + ATP → 4-Amino-2-methyl-5-phosphomethylpyrimidine + ADP + H+  (cytosol)
   Genes: WP_009771988.1 or WP_009772355.1 or WP_009773619.1

71. Phosphomethylpyrimidine kinase (PMPK), EC 2.7.4.7
   4-Amino-2-methyl-5-phosphomethylpyrimidine + ATP → 2-Methyl-4-amino-5-hydroxymethylpyrimidine diphosphate + ADP  (cytosol)
   Genes: WP_009771988.1

72. Isochorismate synthase (ICHORS), EC 5.4.4.2
   Chorismate ⇌ Isochorismate  (cytosol)
   Genes: WP_009773902.1

73. 3-methyl-2-oxobutanoate hydroxymethyltransferase (MOHMT), EC 2.1.2.11
   3-Methyl-2-oxobutanoate + H2O + 5,10-Methylenetetrahydrofolate → 2-Dehydropantoate + 5,6,7,8-Tetrahydrofolate  (cytosol)
   Genes: WP_009772391.1

74. 2-dehydropantoate 2-reductase (DPR), EC 1.1.1.169
   2-Dehydropantoate + H+ + NADPH → NADP+ + (R)-Pantoate  (cytosol)
   Genes: WP_009771863.1 or WP_009772778.1

75. NAD diphosphatase (NADDP), EC 3.6.1.9
   H2O + NAD+ → AMP + 2 H+ + NMN  (cytosol)
   Genes: WP_009772658.1 or WP_009772924.1 or WP_040799907.1

76. NMN nucleosidase (NMNN), EC 3.2.2.14
   H2O + NMN → H+ + Nicotinamide + Alpha-D-Ribose 5-phosphate  (cytosol)

77. Nicotinamidase (NNAM), EC 3.5.1.19
   H2O + Nicotinamide → Nicotinate + Ammonium  (cytosol)
   Genes: WP_009773002.1 or WP_009774032.1

78. NAD kinase (NADK), EC 2.7.1.23
   ATP + NAD+ → ADP + H+ + NADP+  (cytosol)
   Genes: WP_009771973.1

79. NAD synthase (nh3) (NADS1), EC 6.3.1.5
   ATP + Deamino-NAD+ + Ammonium → AMP + H+ + NAD+ + Diphosphate  (cytosol)
   Genes: WP_009774291.1

80. Ribosylnicotinamide kinase (RNMK), EC 2.7.1.22
   ATP + N Ribosylnicotinamide C11H15N2O5 → ADP + H+ + NMN  (cytosol)
   Genes: WP_009772648.1

81. D-alanine transaminase (ALATA_D2)
   D-Alanine + Pyridoxal 5'-phosphate → Pyridoxamine 5'-phosphate + Pyruvate  (cytosol)

82. Hypothetical enyme (HYPOE), EC 3.1.3.74
   H2O + Pyridoxamine 5'-phosphate → Phosphate + Pyridoxamine  (cytosol)
   Genes: WP_009773386.1

83. Pyridoxamine kinase (PYDAMK), EC 2.7.1.35
   ATP + Pyridoxamine → ADP + H+ + Pyridoxamine 5'-phosphate  (cytosol)
   Genes: WP_009773619.1

84. Coproporphyrinogen oxidase (O2 required) (CPPPGO), EC 1.3.3.3
   Coproporphyrinogen III + 2 H+ + O2 → 2 CO2 + 2 H2O + Protoporphyrinogen IX  (cytosol)
   Genes: WP_009772477.1

85. Protoporphyrinogen oxidase (aerobic) (PPPGO), EC 1.3.3.4
   1.5 O2 + Protoporphyrinogen IX → 3 H2O + Protoporphyrin  (cytosol)
   Genes: WP_009771807.1 or WP_009773639.1

86. Ferrochelatase (FCLT), EC 4.99.1.1
   Fe2+ + Protoporphyrin → 2 H+ + Protoheme  (cytosol)
   Genes: WP_009773641.1

87. Glutamate-1-semialdehyde aminotransferase (G1SAT), EC 5.4.3.8
   L-Glutamate 1-semialdehyde ⇌ 5-Amino-4-oxopentanoate  (cytosol)
   Genes: WP_009773359.1 or WP_009773644.1

88. Porphobilinogen synthase (PPBNGS), EC 4.2.1.24
   2 5-Amino-4-oxopentanoate → H+ + 2 H2O + Porphobilinogen  (cytosol)
   Genes: WP_009773643.1

89. Hydroxymethylbilane synthase (HMBS), EC 4.3.1.8
   H2O + 4 Porphobilinogen → Hydroxymethylbilane + 4 Ammonium  (cytosol)
   Genes: WP_040799799.1

90. Uroporphyrinogen-III synthase (UPP3S), EC 4.2.1.75
   Hydroxymethylbilane → H2O + Uroporphyrinogen III  (cytosol)
   Genes: WP_009773648.1

91. Uroporphyrinogen decarboxylase (uroporphyrinogen III) (UPPDC1), EC 4.1.1.37
   4 H+ + Uroporphyrinogen III → 4 CO2 + Coproporphyrinogen III  (cytosol)
   Genes: WP_009773638.1

92. Glutamyl-tRNA reductase (GLUTRR), EC 1.2.1.70
   L-Glutamyl-tRNA(Glu) + H+ + NADPH → L-Glutamate 1-semialdehyde + NADP+ + TRNA (Glu)  (cytosol)
   Genes: WP_009773637.1

93. Glutamyl-tRNA synthetase (GLUTRS), EC 6.1.1.24
   ATP + L-Glutamate + TRNA (Glu) → AMP + L-Glutamyl-tRNA(Glu) + Diphosphate  (cytosol)

94. Pyridoxine 5'-phosphate oxidase (PDX5POi), EC 1.4.3.5
   O2 + Pyridoxine 5'-phosphate → Hydrogen peroxide + Pyridoxal 5'-phosphate  (cytosol)
   Genes: WP_009772901.1

95. Pyridoxal 5-phosphate phosphatase (PYDXPP), EC 3.1.3.74
   H2O + Pyridoxal 5'-phosphate → Phosphate + Pyridoxal  (cytosol)
   Genes: WP_009773386.1 or WP_009773619.1 or WP_040800745.1

96. Pyridoxal kinase (PYDXK), EC 2.7.1.35
   ATP + Pyridoxal → ADP + H+ + Pyridoxal 5'-phosphate  (cytosol)
   Genes: WP_009773619.1

97. Pyridoxine 5-phosphate phosphatase (PDXPP), EC 3.1.3.74
   H2O + Pyridoxine 5'-phosphate → Phosphate + Pyridoxine  (cytosol)
   Genes: WP_009773386.1 or WP_009773619.1 or WP_040800745.1

98. Pyridoxine kinase (PYDXNK), EC 2.7.1.35
   ATP + Pyridoxine → ADP + H+ + Pyridoxine 5'-phosphate  (cytosol)
   Genes: WP_009773619.1